# Cationic antimicrobial peptide (CAMP) resistance - Hydrogenovibrio marinus
KEGG pathway hmar01503
Organism: Hydrogenovibrio marinus (Prokaryotes > Bacteria > other Gammaproteobacteria > Hydrogenovibrio)
The steps and any description are KEGG's general ones. This genome's genes are matched to them by orthology.
Class: Human Diseases > Drug resistance: antimicrobial

## Interactions and regulation (reference wiring, genes placed by orthology)
  Key: -> activation, -| inhibition, => induced expression, =| repressed expression, --- binding, -+- dissociation, ..> indirect effect, -/- lost interaction, ... state change.
  HVMH_0467 [acrA]/HVMH_2157 [acrA] --- HVMH_0468 [acrB]/HVMH_2156 [acrB]
  the complex of HVMH_0467 [acrA]/HVMH_2157 [acrA] + HVMH_0468 [acrB]/HVMH_2156 [acrB] --- HVMH_1306 [tolC]/HVMH_1932 [tolC]/HVMH_2296 [tolC]
  lpxA -> KDO2-lipid A

## Genes
  HVMH_1325: DNA-binding response regulator [K07660]
  HVMH_1101: hypothetical protein [K01448; EC 3.5.1.28]
  HVMH_0833: serine peptidase [K04771; EC 3.4.21.107]
  dsbA (HVMH_0047): thiol:disulfide interchange protein DsbA [K03673; EC 1.8.4.15]
  HVMH_0467: MexE family multidrug efflux RND transporter periplasmic adaptor subunit [K03585]
  HVMH_2157: MexH family multidrug efflux RND transporter periplasmic adaptor subunit [K03585]
  HVMH_0468: multidrug efflux RND transporter permease subunit [K18138]
  HVMH_2156: multidrug transporter [K18138]
  HVMH_1306: hypothetical protein [K12340]
  HVMH_1932: hypothetical protein [K12340]
  HVMH_2296: channel protein TolC [K12340]
  lpxA (HVMH_1277): acyl-[acyl-carrier-protein]--UDP-N-acetylglucosam ine O-acyltransferase [K00677; EC 2.3.1.129]
